DNA damage response > nonhomologous end-joining (NHEJ) repair > Ku70-Ku80 helicase complex
Lactuca sativa, MapMan bin assignment (PLAZA 5.0)

Identifier: 14.4.1
Parent bin: DNA damage response > nonhomologous end-joining (NHEJ) repair
Child terms with annotated genes: DNA damage response > nonhomologous end-joining (NHEJ) repair > Ku70-Ku80 helicase complex > component KU70 (1); DNA damage response > nonhomologous end-joining (NHEJ) repair > Ku70-Ku80 helicase complex > component KU80 (1)

DNA damage response > nonhomologous end-joining (NHEJ) repair > Ku70-Ku80 helicase complex > component KU70 (1):
- Lsat_1_v5_gn_3_24941

DNA damage response > nonhomologous end-joining (NHEJ) repair > Ku70-Ku80 helicase complex > component KU80 (1):
- Lsat_1_v5_gn_4_43240
